Pathway: Amino sugar and nucleotide sugar metabolism - Providencia huaxiensis
KEGG pathway prq00520
Organism: Providencia huaxiensis (Prokaryotes > Bacteria > Enterobacteria > Providencia)
Genes are placed on KEGG's reference pathway by orthology. The organism may not use every step.
Class: Metabolism > Glycan biosynthesis and metabolism

UDP-MurNAc biosynthesis, Fru-6P => UDP-MurNAc (module M00995, complete in this genome)
1. D-Fructose 6-phosphate => D-Glucosamine 6-phosphate. L-Glutamine + D-Fructose 6-phosphate <=> L-Glutamate + D-Glucosamine 6-phosphate (R00768, EC 2.6.1.16). Catalysed by glutamine---fructose-6-phosphate transaminase (isomerizing): glmS (CYG50_16000).
2. D-Glucosamine 6-phosphate <=> alpha-D-Glucosamine 1-phosphate. alpha-D-Glucosamine 1-phosphate <=> D-Glucosamine 6-phosphate (R02060, EC 5.4.2.10). Catalysed by phosphoglucosamine mutase: glmM (CYG50_18175).
3. alpha-D-Glucosamine 1-phosphate => N-Acetyl-alpha-D-glucosamine 1-phosphate. Acetyl-CoA + alpha-D-Glucosamine 1-phosphate <=> CoA + N-Acetyl-alpha-D-glucosamine 1-phosphate (R05332, EC 2.3.1.157). Catalysed by bifunctional UDP-N-acetylglucosamine pyrophosphorylase / glucosamine-1-phosphate N-acetyltransferase: glmU (CYG50_15995).
4. N-Acetyl-alpha-D-glucosamine 1-phosphate => UDP-N-acetyl-alpha-D-glucosamine. UTP + N-Acetyl-alpha-D-glucosamine 1-phosphate <=> Diphosphate + UDP-N-acetyl-alpha-D-glucosamine (R00416, EC 2.7.7.23). Catalysed by bifunctional UDP-N-acetylglucosamine pyrophosphorylase / glucosamine-1-phosphate N-acetyltransferase: glmU.
5. UDP-N-acetyl-alpha-D-glucosamine => UDP-N-acetyl-3-(1-carboxyvinyl)-D-glucosamine. Phosphoenolpyruvate + UDP-N-acetyl-alpha-D-glucosamine <=> UDP-N-acetyl-3-(1-carboxyvinyl)-D-glucosamine + Orthophosphate (R00660, EC 2.5.1.7). Catalysed by UDP-N-acetylglucosamine 1-carboxyvinyltransferase: murA (CYG50_19905).
6. UDP-N-acetyl-3-(1-carboxyvinyl)-D-glucosamine => UDP-N-acetylmuramate. UDP-N-acetylmuramate + NAD+ <=> UDP-N-acetyl-3-(1-carboxyvinyl)-D-glucosamine + NADH + H+ (R03191, EC 1.3.1.98). Catalysed by UDP-N-acetylmuramate dehydrogenase: murB (CYG50_17265). Alternatively: UDP-N-acetylmuramate + NADP+ <=> UDP-N-acetyl-3-(1-carboxyvinyl)-D-glucosamine + NADPH + H+ (R03192, EC 1.3.1.98). Catalysed by UDP-N-acetylmuramate dehydrogenase: murB.

UDP-Gal biosynthesis, Gal => UDP-Gal (module M00554, complete in this genome)
1. alpha-D-Galactose => alpha-D-Galactose 1-phosphate. ATP + alpha-D-Galactose <=> ADP + alpha-D-Galactose 1-phosphate (R01092, EC 2.7.1.6). Catalysed by galactokinase: galK (CYG50_01605).
2. alpha-D-Galactose 1-phosphate <=> UDP-alpha-D-galactose. UDP-glucose + alpha-D-Galactose 1-phosphate <=> D-Glucose 1-phosphate + UDP-alpha-D-galactose (R00955, EC 2.7.7.12). Catalysed by UDPglucose--hexose-1-phosphate uridylyltransferase: CYG50_01600, CYG50_18420.

UDP-GlcA/GalA biosynthesis, UDP-Glc => UDP-GlcA => UDP-GalA (module M00999, complete in this genome)
1. UDP-glucose => UDP-glucuronate. UDP-glucose + H2O + 2 NAD+ <=> UDP-glucuronate + 2 NADH + 2 H+ (R00286, EC 1.1.1.22). Catalysed by UDPglucose 6-dehydrogenase: CYG50_16355.
2. UDP-glucuronate <=> UDP-D-galacturonate (R01385, EC 5.1.3.6). Catalysed by UDP-glucuronate 4-epimerase: CYG50_16350.

UDP-Glc biosynthesis, Glc => UDP-Glc (module M00549, partly present)
1. alpha-D-Glucose => alpha-D-Glucose 6-phosphate. Reaction R01786 or R02189. No gene is listed for this step.
2. alpha-D-Glucose 6-phosphate <=> D-Glucose 1-phosphate. D-Glucose 1-phosphate <=> alpha-D-Glucose 6-phosphate (R00959, EC 5.4.2.2). Catalysed by phosphoglucomutase: CYG50_09435.
3. D-Glucose 1-phosphate <=> UDP-glucose. UTP + D-Glucose 1-phosphate <=> Diphosphate + UDP-glucose (R00289, EC 2.7.7.9). Catalysed by UTP--glucose-1-phosphate uridylyltransferase: galU (CYG50_04730).

Further reactions
  1,6-Anhydro-N-acetyl-beta-muramate => N-Acetylmuramic acid 6-phosphate. ATP + 1,6-Anhydro-N-acetyl-beta-muramate + H2O <=> ADP + N-Acetylmuramic acid 6-phosphate (R12755, EC 2.7.1.170). Catalysed by anhydro-N-acetylmuramic acid kinase: anmK (CYG50_07335).
  N-Acetyl-D-glucosamine => N-Acetyl-D-glucosamine 6-phosphate. ATP + N-Acetyl-D-glucosamine <=> ADP + N-Acetyl-D-glucosamine 6-phosphate (R01201, EC 2.7.1.59). Catalysed by N-acetylglucosamine kinase: nagK (CYG50_16140).
  D-Fructose 6-phosphate <=> D-Mannose 6-phosphate. D-Mannose 6-phosphate <=> D-Fructose 6-phosphate (R00772, EC 5.3.1.8). Catalysed by mannose-6-phosphate isomerase: manA (CYG50_05055).
  UDP-glucose <=> UDP-alpha-D-galactose (R00291, EC 5.1.3.2). Catalysed by UDP-glucose 4-epimerase: galE (CYG50_01595), galE (CYG50_16595), galE (CYG50_18415).
  D-Glucosamine 6-phosphate => D-Fructose 6-phosphate. D-Glucosamine 6-phosphate + H2O <=> D-Fructose 6-phosphate + Ammonia (R00765, EC 3.5.99.6). Catalysed by glucosamine-6-phosphate deaminase: CYG50_10415.
  UDP-N-acetyl-alpha-D-glucosamine <=> UDP-N-acetyl-D-mannosamine (R00420, EC 5.1.3.14). Catalysed by UDP-N-acetylglucosamine 2-epimerase (non-hydrolysing): CYG50_17645.
  N-Acetyl-D-glucosamine 6-phosphate => D-Glucosamine 6-phosphate. N-Acetyl-D-glucosamine 6-phosphate + H2O <=> D-Glucosamine 6-phosphate + Acetate (R02059, EC 3.5.1.25). Catalysed by N-acetylglucosamine-6-phosphate deacetylase: nagA (CYG50_10420).
  N-Acetyl-D-glucosamine => N-Acetyl-D-glucosamine 6-phosphate. Protein N(pi)-phospho-L-histidine + N-Acetyl-D-glucosamine <=> Protein histidine + N-Acetyl-D-glucosamine 6-phosphate (R05199, EC 2.7.1.193). Catalysed by sugar PTS system EIIA component: CYG50_02235; N-acetylglucosamine PTS system EIICBA or EIICB component: CYG50_10410.
  Chitobiose => N-Acetyl-D-glucosamine. Chitobiose + H2O <=> 2 N-Acetyl-D-glucosamine (R00022, EC 3.2.1.52). Catalysed by beta-N-acetylhexosaminidase: nagZ (CYG50_03285), CYG50_17020.
  N-Acetylmuramic acid 6-phosphate <=> N-Acetyl-D-glucosamine 6-phosphate. (R)-Lactate + N-Acetyl-D-glucosamine 6-phosphate <=> N-Acetylmuramic acid 6-phosphate + H2O (R08555, EC 4.2.1.126). Catalysed by N-acetylmuramic acid 6-phosphate etherase: murQ (CYG50_09945), murQ (CYG50_14410).
  N-Acetylmuramate => N-Acetylmuramic acid 6-phosphate. N-Acetylmuramate + Protein N(pi)-phospho-L-histidine <=> N-Acetylmuramic acid 6-phosphate + Protein histidine (R08559, EC 2.7.1.192). Catalysed by sugar PTS system EIIA component: CYG50_02235; N-acetylmuramic acid PTS system EIICB component: murP (CYG50_14415).
  alpha-D-Glucose 6-phosphate <=> beta-D-Fructose 6-phosphate (R02740, EC 5.3.1.9). Catalysed by glucose-6-phosphate isomerase: CYG50_13950.
  alpha-D-Glucose 6-phosphate <=> D-Fructose 6-phosphate (R13199, EC 5.3.1.9). Catalysed by glucose-6-phosphate isomerase: CYG50_13950.
  D-Glucose 1-phosphate => dTDP-glucose. dTTP + D-Glucose 1-phosphate <=> Diphosphate + dTDP-glucose (R02328, EC 2.7.7.24). Catalysed by glucose-1-phosphate thymidylyltransferase: rfbA (CYG50_17660).
  D-Mannose => D-Mannose 6-phosphate. Protein N(pi)-phospho-L-histidine + D-Mannose <=> Protein histidine + D-Mannose 6-phosphate (R02630, EC 2.7.1.191). Catalysed by mannose PTS system EIIA component: CYG50_19090; mannose PTS system EIIAB component: manX (CYG50_04485); mannose PTS system EIIC component: CYG50_04480, CYG50_19080; mannose PTS system EIID component: CYG50_04475, CYG50_19075.
  D-Fructose => D-Fructose 6-phosphate. ATP + D-Fructose <=> ADP + D-Fructose 6-phosphate (R00760, EC 2.7.1.4). Catalysed by fructokinase: CYG50_12155.
  D-Glucose => alpha-D-Glucose 6-phosphate. Protein N(pi)-phospho-L-histidine + D-Glucose <=> Protein histidine + alpha-D-Glucose 6-phosphate (R02738, EC 2.7.1.199). Catalysed by sugar PTS system EIIA component: CYG50_02235; maltose/glucose PTS system EIICB component: CYG50_15370.
  N-Acetyl-D-galactosamine => N-Acetyl-D-galactosamine 6-phosphate. N-Acetyl-D-galactosamine + Protein N(pi)-phospho-L-histidine <=> N-Acetyl-D-galactosamine 6-phosphate + Protein histidine (R08366, EC 2.7.1.-). Catalysed by N-acetylgalactosamine PTS system EIIA component: CYG50_14225; N-acetylgalactosamine PTS system EIIB component: CYG50_14210; N-acetylgalactosamine PTS system EIIC component: CYG50_14215; N-acetylgalactosamine PTS system EIID component: CYG50_14220.
  N-Acetyl-D-galactosamine 6-phosphate => D-Galactosamine 6-phosphate. N-Acetyl-D-galactosamine 6-phosphate + H2O <=> D-Galactosamine 6-phosphate + Acetate (R05168, EC 3.5.1.-). Catalysed by N-acetylgalactosamine-6-phosphate deacetylase: nagA (CYG50_14230).
  D-Galactosamine => D-Galactosamine 6-phosphate. D-Galactosamine + Protein N(pi)-phospho-L-histidine <=> D-Galactosamine 6-phosphate + Protein histidine (R08367, EC 2.7.1.-). Catalysed by N-acetylgalactosamine PTS system EIIA component: CYG50_14225.

Modules complete in this genome
  UDP-Gal biosynthesis, Gal => UDP-Gal (M00554)
  UDP-GlcNAc biosynthesis, prokaryotes, Fru-6P => UDP-GlcNAc (M00909)
  UDP-MurNAc biosynthesis, Fru-6P => UDP-MurNAc (M00995)
  UDP-GlcA/GalA biosynthesis, UDP-Glc => UDP-GlcA => UDP-GalA (M00999)
